AMP biosynthesis via salvage pathway in Candidatus Aquirickettsiella gammari

Class: Purine metabolism. Proteins placed by automatic annotation (unreviewed entries).

Sub-pathway: AMP from ADP
Step 1 of 1: adenylate kinase (EC 2.7.4.3). Genes: adk (CFE62_002655, A0A370CK55)
  AMP + ATP = 2 ADP [RHEA:12973]
